L-methionine biosynthesis via salvage pathway in Palleronia aestuarii

Class: Amino-acid biosynthesis. Proteins placed by automatic annotation (unreviewed entries).

Sub-pathway: S-methyl-5-thio-alpha-D-ribose 1-phosphate from S-methyl-5'-thioadenosine (phosphorylase route)
Step 1 of 1: S-methyl-5'-thioadenosine phosphorylase (EC 2.4.2.28). Genes: mtnP (LX81_00929, A0A2W7NEF3)
  S-methyl-5'-thioadenosine + phosphate = 5-(methylsulfanyl)-alpha-D-ribose 1-phosphate + adenine [RHEA:11852]
